Pathway: Ascorbate and aldarate metabolism - Geomonas diazotrophica
KEGG pathway gnt00053
Organism: Geomonas diazotrophica (Prokaryotes > Bacteria > Thermodesulfobacteriota > Geomonas)
Projected from a reference pathway through KEGG orthologs, so not all of it need apply to this organism.
Class: Metabolism > Carbohydrate metabolism

UDP-GlcA/GalA biosynthesis, UDP-Glc => UDP-GlcA => UDP-GalA (module M00999, complete in this genome)
1) UDP-glucose => UDP-glucuronate. UDP-glucose + H2O + 2 NAD+ <=> UDP-glucuronate + 2 NADH + 2 H+ (R00286, EC 1.1.1.22). Catalysed by UDPglucose 6-dehydrogenase: KP003_09815.
2) UDP-glucuronate <=> UDP-D-galacturonate (R01385, EC 5.1.3.6). Catalysed by UDP-glucuronate 4-epimerase: KP003_15870.

Modules complete in this genome
* UDP-GlcA/GalA biosynthesis, UDP-Glc => UDP-GlcA => UDP-GalA (M00999)
